# Solute transport > carrier-mediated transport > MFS superfamily > iron-regulated metal cation transporter (FPN)

Organism: Arabidopsis thaliana
Source: MapMan bin assignment (PLAZA 5.0)

Genes assigned to this bin (3):
- IREG2 (iron regulated 2)
- IREG1 (iron regulated 1)
- IREG3 (iron-regulated protein 3)

Identifier: 24.2.2.13
Parent bin: Solute transport > carrier-mediated transport > MFS superfamily
